CTP biosynthesis via salvage pathway in Chryseobacterium piperi

Class: Pyrimidine metabolism. Proteins placed by automatic annotation (unreviewed entries).

Sub-pathway: CTP from cytidine
Step 1 of 3: uridine/cytidine kinase (EC 2.7.1.48). Genes: IQ37_11610 (A0A086BCM8)
  cytidine + ATP = CMP + ADP + H(+) [RHEA:24674]
  uridine + ATP = UMP + ADP + H(+) [RHEA:16825]
